EMBL GEMs Belliella baltica DSM 15883: TCA cycle
Organism: Belliella baltica DSM 15883
3 reactions and 4 genes.
The model file names no subsystems; reactions are grouped by the subsystem or pathway that their identifiers have in BiGG, VMH, KEGG or MetaCyc, so a group may be only a fragment of its pathway.

- ATP + Bicarbonate + Pyruvate → ADP + H+ + Oxaloacetate + Phosphate in the cytosol. Pyruvate carboxylase (EC 6.4.1.1), encoded by WP_014772279.1.
- Nicotinamide adenine dinucleotide + Dihydrolipoamide → H+ + Nicotinamide adenine dinucleotide - reduced + Lipoamide in the cytosol. Pyruvate dehydrogenase (dihydrolipoamide dehydrogenase) reversible (EC 1.8.1.4), encoded by WP_014771963.1 or WP_014772412.1.
- 2-Oxoglutarate + H+ + Lipoamide ⇌ CO2 + S Succinyldihydrolipoamide in the cytosol. Oxoglutarate dehydrogenase (lipoamide) (EC 1.2.4.2), encoded by WP_014771960.1.

Genes: WP_014771960.1, WP_014772279.1, WP_014771963.1, WP_014772412.1